Path2Models BMID000000141280: Butirosin and neomycin biosynthesis
Organism: Shewanella putrefaciens (strain CN-32 / ATCC BAA-453)
2 reactions and 6 genes.
The model assigns no subsystems; reactions are grouped by the KEGG pathway of their KEGG reaction, so a group may be only a fragment of its pathway. Arrows are two-way because the pipeline did not curate directions.

reaction | equation | compartment | EC | gene rule | PMID
MNXR55427_i: FMNH2:NAD+ oxidoreductase | 2 H(+) + NADH(2-) + flavin mononucleotide ⇌ FMNH2 + NAD(+) | intracellular | 1.5.1.-, 1.5.1.29, 1.5.1.39, 1.5.1.41, 1.5.1.42 | Sputcn32_3353 or MetaCyc_GHAP_2138_MONOMER or MetaCyc_GHAP_2352_MONOMER or MetaCyc_GHAP_2807_MONOMER | -
MNXR55424_i: FMNH2:NADP+ oxidoreductase | 2 H(+) + flavin mononucleotide + NADPH ⇌ FMNH2 + NADP(+) | intracellular | 1.5.1.-, 1.5.1.29, 1.5.1.38, 1.5.1.39 | Sputcn32_3353 or MetaCyc_GHAP_3462_MONOMER or MetaCyc_GHAP_1033_MONOMER | -

Genes: Sputcn32_3353, MetaCyc_GHAP_2138_MONOMER, MetaCyc_GHAP_2352_MONOMER, MetaCyc_GHAP_2807_MONOMER, MetaCyc_GHAP_3462_MONOMER, MetaCyc_GHAP_1033_MONOMER